Organism: Caulobacter zeae. Proteins placed by automatic annotation (unreviewed entries).

Sub-pathway: L-valine from pyruvate
Step 1 of 4: acetolactate synthase (EC 2.2.1.6). Genes: SGCZBJ_08450 (A0A2N5DL63), SGCZBJ_08440 (A0A2N5DL64)
  2 pyruvate + H(+) = (2S)-2-acetolactate + CO2 [RHEA:25249]
Step 2 of 4: ketol-acid reductoisomerase (NADP(+)) (EC 1.1.1.86); ketol-acid reductoisomerase [NAD(P)(+)] (EC 1.1.1.383). Genes: ilvC (SGCZBJ_03075, A0A2N5DQV5)
  (2R)-2,3-dihydroxy-3-methylbutanoate + NADP(+) = (2S)-2-acetolactate + NADPH + H(+) [RHEA:22068]
  (2R,3R)-2,3-dihydroxy-3-methylpentanoate + NADP(+) = (S)-2-ethyl-2-hydroxy-3-oxobutanoate + NADPH + H(+) [RHEA:13493]
Step 3 of 4: dihydroxy-acid dehydratase (EC 4.2.1.9). Genes: ilvD (SGCZBJ_10530, A0A2N5DHX7)
  (2R,3R)-2,3-dihydroxy-3-methylpentanoate = (S)-3-methyl-2-oxopentanoate + H2O [RHEA:27694]
  (2R)-2,3-dihydroxy-3-methylbutanoate = 3-methyl-2-oxobutanoate + H2O [RHEA:24809]
Step 4 of 4: branched-chain-amino-acid transaminase (EC 2.6.1.42). Genes: ilvE (SGCZBJ_04430, A0A2N5DQH3)
  L-leucine + 2-oxoglutarate = 4-methyl-2-oxopentanoate + L-glutamate [RHEA:18321]
  L-valine + 2-oxoglutarate = 3-methyl-2-oxobutanoate + L-glutamate [RHEA:24813]
  L-isoleucine + 2-oxoglutarate = (S)-3-methyl-2-oxopentanoate + L-glutamate [RHEA:24801]

Pathway: L-valine biosynthesis (amino-acid biosynthesis) in Caulobacter zeae.
